Pathway: Non-homologous end-joining - Chelatococcus sp. CO-6
KEGG pathway chel03450
Organism: Chelatococcus sp. CO-6 (Prokaryotes > Bacteria > Alphaproteobacteria > Chelatococcus)
Genes are placed on KEGG's reference pathway by orthology. The organism may not use every step.
Class: Genetic Information Processing > Replication and repair

[Genes]
AL346_19415: DNA repair protein [K10979]
AL346_19410: ATP-dependent DNA ligase [K01971; EC 6.5.1.1]
